Selenocompound metabolism - Propithecus coquereli (Coquerel's sifaka)
KEGG pathway pcoq00450
Organism: Propithecus coquereli (Coquerel's sifaka) (Eukaryotes > Animals > Mammals > Primates)
Derived from the reference map by orthology, which does not show that the pathway is active here.
Class: Metabolism > Metabolism of other amino acids

Reactions:
  L-Selenocysteine => L-Alanine + Hydrogen selenide. L-Selenocysteine + Reduced acceptor <=> Hydrogen selenide + L-Alanine + Acceptor (R03599, EC 4.4.1.16). Catalysed by selenocysteine lyase: SCLY (105813971).
  Hydrogen selenide => Selenophosphoric acid. ATP + Hydrogen selenide + H2O <=> AMP + Selenophosphoric acid + Orthophosphate (R03595, EC 2.7.9.3). Catalysed by selenide, water dikinase: 105808910, SEPHS2 (105823147), SEPHS1 (105823683).
  O-Phosphoseryl-tRNA(Sec) + Selenophosphoric acid => L-Selenocysteinyl-tRNA(Sec). O-Phosphoseryl-tRNA(Sec) + Selenophosphoric acid + H2O <=> L-Selenocysteinyl-tRNA(Sec) + 2 Orthophosphate (R08224, EC 2.9.1.2). Catalysed by O-phospho-L-seryl-tRNASec:L-selenocysteinyl-tRNA synthase: SEPSECS (105826247).
  Selenate => Adenylyl selenate. ATP + Selenate <=> Diphosphate + Adenylyl selenate (R04929, EC 2.7.7.4). Catalysed by 3'-phosphoadenosine 5'-phosphosulfate synthase: PAPSS1 (105818971), PAPSS2 (105822712).
  Se-Methyl-L-selenocysteine => Methaneselenol. Se-Methyl-L-selenocysteine + H2O <=> Pyruvate + Ammonia + Methaneselenol (R09366, EC 4.4.1.13). Catalysed by kynurenine---oxoglutarate transaminase / cysteine-S-conjugate beta-lyase / glutamine---phenylpyruvate transaminase: KYAT1 (105806668), KYAT3 (105823770).
  Se-Methyl-L-selenocysteine => Methylselenopyruvate. Se-Methyl-L-selenocysteine + 4-Methylthio-2-oxobutanoic acid <=> Methylselenopyruvate + L-Methionine (R09373, EC 2.6.1.-). Catalysed by kynurenine---oxoglutarate transaminase / cysteine-S-conjugate beta-lyase / glutamine---phenylpyruvate transaminase: KYAT1, KYAT3.
  L-Selenocystathionine => Selenohomocysteine. L-Selenocystathionine + H2O <=> Selenohomocysteine + Ammonia + Pyruvate (R04941, EC 4.4.1.13). Catalysed by kynurenine---oxoglutarate transaminase / cysteine-S-conjugate beta-lyase / glutamine---phenylpyruvate transaminase: KYAT1, KYAT3.
  Selenohomocysteine => L-Selenomethionine. Selenohomocysteine + 5-Methyltetrahydropteroyltri-L-glutamate <=> L-Selenomethionine + Tetrahydropteroyltri-L-glutamate (R09365, EC 2.1.1.13). Catalysed by 5-methyltetrahydrofolate--homocysteine methyltransferase: MTR (105823070).
  L-Selenomethionine => Selenomethionyl-tRNA(Met). ATP + L-Selenomethionine + tRNA(Met) <=> AMP + Diphosphate + Selenomethionyl-tRNA(Met) (R04773, EC 6.1.1.10). Catalysed by methionyl-tRNA synthetase: MARS2 (105808083), MARS1 (105816313).
  Selenite => Hydrogen selenide. Hydrogen selenide + 3 NADP+ + 3 H2O <=> Selenite + 3 NADPH + 5 H+ (R03596, EC 1.8.1.9). Catalysed by thioredoxin reductase (NADPH): TXNRD1 (105815117), TXNRD2 (105818857), 105822098.
  L-Seryl-tRNA(Sec) => O-Phosphoseryl-tRNA(Sec). L-Seryl-tRNA(Sec) + ATP <=> O-Phosphoseryl-tRNA(Sec) + ADP (R08223, EC 2.7.1.164). Catalysed by O-phosphoseryl-tRNA(Sec) kinase: PSTK (105808713).
  Methylselenic acid => Methaneselenol. 2 NADPH + 2 H+ + Methylselenic acid <=> 2 NADP+ + 2 H2O + Methaneselenol (R09372, EC 1.8.1.9). Catalysed by thioredoxin reductase (NADPH): TXNRD1, TXNRD2, 105822098.
